Cell Envelope Biosynthesis in Streptomyces nanshensis SCSIO 10429
Subsystem of EMBL GEMs Streptomyces nanshensis SCSIO 10429, a genome-scale metabolic model of Streptomyces nanshensis SCSIO 10429. It holds 122 reactions and 53 genes.
The model file names no subsystems; reactions are grouped by the subsystem or pathway that their identifiers have in BiGG, VMH, KEGG or MetaCyc, so a group may be only a fragment of its pathway.

1. 3-oxoacyl-[acyl-carrier-protein] reductase (n-C4:0) (3OAR40), EC 1.1.1.100
   Acetoacetyl-ACP + H+ + NADPH ⇌ (3R)-3-Hydroxyacyl-[acyl-carrier protein] + NADP+  (cytosol)
   Genes: WP_070016532.1 or WP_070018025.1 or WP_070019367.1 or WP_079131741.1 or WP_079131743.1

2. 3-hydroxyacyl-[acyl-carrier-protein] dehydratase (n-C4:0) (3HAD40), EC 4.2.1.58
   (3R)-3-Hydroxyacyl-[acyl-carrier protein] → But-2-enoyl-[acyl-carrier protein] + H2O  (cytosol)
   Genes: WP_070018437.1

3. Enoyl-[acyl-carrier-protein] reductase (NADH) (n-C4:0) (EAR40x), EC 2.3.1.-
   But-2-enoyl-[acyl-carrier protein] + H+ + NADH → Butyryl-ACP (n-C4:0ACP) + NAD+  (cytosol)
   Genes: WP_070019693.1

4. 3-oxoacyl-[acyl-carrier-protein] synthase (n-C6:0) (3OAS60), EC 2.3.1.86
   Butyryl-ACP (n-C4:0ACP) + H+ + Malonyl-[acyl-carrier protein] → 3-Oxohexanoyl-[acyl-carrier protein] + Acyl carrier protein + CO2  (cytosol)
   Genes: WP_070016345.1

5. 3-oxoacyl-[acyl-carrier-protein] reductase (n-C6:0) (3OAR60), EC 2.3.1.86
   3-Oxohexanoyl-[acyl-carrier protein] + H+ + NADPH ⇌ (R)-3-Hydroxyhexanoyl-[acyl-carrier protein] + NADP+  (cytosol)
   Genes: WP_070016532.1 or WP_070018025.1 or WP_070019367.1 or WP_079131741.1 or WP_079131743.1

6. 3-hydroxyacyl-[acyl-carrier-protein] dehydratase (n-C6:0) (3HAD60), EC 4.2.1.59
   (R)-3-Hydroxyhexanoyl-[acyl-carrier protein] → H2O + Trans-Hex-2-enoyl-[acyl-carrier protein]  (cytosol)
   Genes: WP_070018437.1

7. Enoyl-[acyl-carrier-protein] reductase (NADH) (n-C6:0) (EAR60x), EC 2.3.1.-
   H+ + NADH + Trans-Hex-2-enoyl-[acyl-carrier protein] → Hexanoyl-ACP (n-C6:0ACP) + NAD+  (cytosol)
   Genes: WP_070019693.1

8. 3-oxoacyl-[acyl-carrier-protein] synthase (n-C8:0) (3OAS80), EC 2.3.1.86
   H+ + Hexanoyl-ACP (n-C6:0ACP) + Malonyl-[acyl-carrier protein] → 3-Oxooctanoyl-[acyl-carrier protein] + Acyl carrier protein + CO2  (cytosol)
   Genes: WP_070016345.1

9. 3-oxoacyl-[acyl-carrier-protein] reductase (n-C8:0) (3OAR80), EC 2.3.1.86
   3-Oxooctanoyl-[acyl-carrier protein] + H+ + NADPH ⇌ (R)-3-Hydroxyoctanoyl-[acyl-carrier protein] + NADP+  (cytosol)
   Genes: WP_070016532.1 or WP_070018025.1 or WP_070019367.1 or WP_079131741.1 or WP_079131743.1

10. 3-hydroxyacyl-[acyl-carrier-protein] dehydratase (n-C8:0) (3HAD80), EC 4.2.1.59
   (R)-3-Hydroxyoctanoyl-[acyl-carrier protein] → H2O + Trans-Oct-2-enoyl-[acyl-carrier protein]  (cytosol)
   Genes: WP_070018437.1

11. Enoyl-[acyl-carrier-protein] reductase (NADH) (n-C8:0) (EAR80x), EC 2.3.1.-
   H+ + NADH + Trans-Oct-2-enoyl-[acyl-carrier protein] → NAD+ + Octanoyl-ACP (n-C8:0ACP)  (cytosol)
   Genes: WP_070019693.1

12. 3-oxoacyl-[acyl-carrier-protein] synthase (n-C10:0) (3OAS100), EC 2.3.1.86
   H+ + Malonyl-[acyl-carrier protein] + Octanoyl-ACP (n-C8:0ACP) → 3-Oxodecanoyl-[acyl-carrier protein] + Acyl carrier protein + CO2  (cytosol)
   Genes: WP_070016345.1

13. 3-oxoacyl-[acyl-carrier-protein] reductase (n-C10:0) (3OAR100), EC 2.3.1.86
   3-Oxodecanoyl-[acyl-carrier protein] + H+ + NADPH ⇌ (R)-3-Hydroxydecanoyl-[acyl-carrier protein] + NADP+  (cytosol)
   Genes: WP_070016532.1 or WP_070018025.1 or WP_070019367.1 or WP_079131741.1 or WP_079131743.1

14. 3-hydroxyacyl-[acyl-carrier-protein] dehydratase (n-C10:0) (3HAD100), EC 4.2.1.59
   (R)-3-Hydroxydecanoyl-[acyl-carrier protein] → H2O + Trans-Dec-2-enoyl-[acyl-carrier protein]  (cytosol)
   Genes: WP_070018437.1

15. Enoyl-[acyl-carrier-protein] reductase (NADH) (n-C10:0) (EAR100x), EC 2.3.1.-
   H+ + NADH + Trans-Dec-2-enoyl-[acyl-carrier protein] → Decanoyl-ACP (n-C10:0ACP) + NAD+  (cytosol)
   Genes: WP_070019693.1

16. 3-oxoacyl-[acyl-carrier-protein] synthase (n-C12:0) (3OAS120), EC 2.3.1.86
   Decanoyl-ACP (n-C10:0ACP) + H+ + Malonyl-[acyl-carrier protein] → 3-Oxododecanoyl-[acyl-carrier protein] + Acyl carrier protein + CO2  (cytosol)
   Genes: WP_070016345.1

17. 3-oxoacyl-[acyl-carrier-protein] reductase (n-C12:0) (3OAR120), EC 2.3.1.86
   3-Oxododecanoyl-[acyl-carrier protein] + H+ + NADPH ⇌ (R)-3-Hydroxydodecanoyl-[acyl-carrier protein] + NADP+  (cytosol)
   Genes: WP_070016532.1 or WP_070018025.1 or WP_070019367.1 or WP_079131741.1 or WP_079131743.1

18. 3-hydroxyacyl-[acyl-carrier-protein] dehydratase (n-C12:0) (3HAD120), EC 4.2.1.59
   (R)-3-Hydroxydodecanoyl-[acyl-carrier protein] → H2O + Trans-Dodec-2-enoyl-[acyl-carrier protein]  (cytosol)
   Genes: WP_070018437.1

19. Enoyl-[acyl-carrier-protein] reductase (NADH) (n-C12:0) (EAR120x), EC 2.3.1.-
   H+ + NADH + Trans-Dodec-2-enoyl-[acyl-carrier protein] → Dodecanoyl-ACP (n-C12:0ACP) + NAD+  (cytosol)
   Genes: WP_070019693.1

20. 3-oxoacyl-[acyl-carrier-protein] synthase (n-C14:0) (3OAS140), EC 2.3.1.86
   Dodecanoyl-ACP (n-C12:0ACP) + H+ + Malonyl-[acyl-carrier protein] → 3-Oxotetradecanoyl-[acyl-carrier protein] + Acyl carrier protein + CO2  (cytosol)
   Genes: WP_070016345.1

21. 3-oxoacyl-[acyl-carrier-protein] reductase (n-C14:0) (3OAR140), EC 2.3.1.86
   3-Oxotetradecanoyl-[acyl-carrier protein] + H+ + NADPH ⇌ (R)-3-Hydroxytetradecanoyl-[acyl-carrier protein] + NADP+  (cytosol)
   Genes: WP_070016532.1 or WP_070018025.1 or WP_070019367.1 or WP_079131741.1 or WP_079131743.1

22. 3-hydroxyacyl-[acyl-carrier-protein] dehydratase (n-C14:0) (3HAD140), EC 4.2.1.59
   (R)-3-Hydroxytetradecanoyl-[acyl-carrier protein] → H2O + Trans-Tetradec-2-enoyl-[acyl-carrier protein]  (cytosol)
   Genes: WP_070018437.1

23. Enoyl-[acyl-carrier-protein] reductase (NADH) (n-C14:0) (EAR140x), EC 2.3.1.-
   H+ + NADH + Trans-Tetradec-2-enoyl-[acyl-carrier protein] → Myristoyl-ACP (n-C14:0ACP) + NAD+  (cytosol)
   Genes: WP_070019693.1

24. 3-oxoacyl-[acyl-carrier-protein] synthase (n-C16:0) (3OAS160), EC 2.3.1.86
   H+ + Malonyl-[acyl-carrier protein] + Myristoyl-ACP (n-C14:0ACP) → 3-Oxohexadecanoyl-[acyl-carrier protein] + Acyl carrier protein + CO2  (cytosol)
   Genes: WP_070016345.1

25. 3-oxoacyl-[acyl-carrier-protein] reductase (n-C16:0) (3OAR160), EC 2.3.1.86
   3-Oxohexadecanoyl-[acyl-carrier protein] + H+ + NADPH ⇌ R-3-hydroxypalmitoyl-[acyl-carrier protein] + NADP+  (cytosol)
   Genes: WP_070016532.1 or WP_070018025.1 or WP_070019367.1 or WP_079131741.1 or WP_079131743.1

26. 3-hydroxyacyl-[acyl-carrier-protein] dehydratase (n-C16:0) (3HAD160), EC 4.2.1.59
   R-3-hydroxypalmitoyl-[acyl-carrier protein] → H2O + Trans-Hexadec-2-enoyl-[acyl-carrier protein]  (cytosol)
   Genes: WP_070018437.1

27. Enoyl-[acyl-carrier-protein] reductase (NADH) (n-C16:0) (EAR160x), EC 1.3.1.9
   H+ + NADH + Trans-Hexadec-2-enoyl-[acyl-carrier protein] → NAD+ + Palmitoyl-ACP (n-C16:0ACP)  (cytosol)
   Genes: WP_070019693.1

28. 3-oxoacyl-[acyl-carrier-protein] synthase (n-C18:0) (3OAS180), EC 2.3.1.41
   H+ + Malonyl-[acyl-carrier protein] + Palmitoyl-ACP (n-C16:0ACP) → 3-Oxooctadecanoyl-[acyl-carrier protein] + Acyl carrier protein + CO2  (cytosol)
   Genes: WP_070016345.1

29. 3-oxoacyl-[acyl-carrier-protein] reductase (n-C18:0) (3OAR180), EC 1.1.1.100
   3-Oxooctadecanoyl-[acyl-carrier protein] + H+ + NADPH ⇌ (R)-3-Hydroxyoctadecanoyl-[acyl-carrier protein] + NADP+  (cytosol)
   Genes: WP_070016532.1 or WP_070018025.1 or WP_070019367.1 or WP_079131741.1 or WP_079131743.1

30. 3-hydroxyacyl-[acyl-carrier-protein] dehydratase (n-C18:0) (3HAD180), EC 4.2.1.61
   (R)-3-Hydroxyoctadecanoyl-[acyl-carrier protein] → H2O + Trans-octadec-2-enoyl-[acyl-carrier protein]  (cytosol)
   Genes: WP_070018437.1

31. Enoyl-[acyl-carrier-protein] reductase (NADH) (n-C18:0) (EAR180x), EC 1.3.1.9
   H+ + NADH + Trans-octadec-2-enoyl-[acyl-carrier protein] → NAD+ + Octadecanoyl-ACP (n-C18:0ACP)  (cytosol)
   Genes: WP_070019693.1

32. Acyl-[acyl-carrier-protein] synthetase (n-C14:0) (AACPS1), EC 6.2.1.20
   Acyl carrier protein + ATP + Tetradecanoate (n-C14:0) → AMP + Myristoyl-ACP (n-C14:0ACP) + Diphosphate  (cytosol)
   Genes: WP_070017853.1 or WP_070018167.1

33. Acyl-[acyl-carrier-protein] synthetase  (n-C14:1) (AACPS2), EC 6.2.1.20
   Acyl carrier protein + ATP + Tetradecenoate (n-C14:1) → AMP + Diphosphate + Cis-tetradec-7-enoyl-[acyl-carrier protein] (n-C14:1)  (cytosol)
   Genes: WP_070017853.1 or WP_070018167.1

34. 3-oxoacyl-[acyl-carrier-protein] synthase (n-C16:1) (3OAS161), EC 2.3.1.41
   H+ + Malonyl-[acyl-carrier protein] + Cis-tetradec-7-enoyl-[acyl-carrier protein] (n-C14:1) → 3-oxo-cis-palm-9-eoyl-[acyl-carrier protein] + Acyl carrier protein + CO2  (cytosol)
   Genes: WP_070016345.1

35. 3-oxoacyl-[acyl-carrier-protein] reductase (n-C16:1) (3OAR161), EC 1.1.1.100
   3-oxo-cis-palm-9-eoyl-[acyl-carrier protein] + H+ + NADPH → (R)-3-hydroxy-cis-palm-9-eoyl-[acyl-carrier protein] + NADP+  (cytosol)
   Genes: WP_070016532.1 or WP_070018025.1 or WP_070019367.1 or WP_079131741.1 or WP_079131743.1

36. 3-hydroxyacyl-[acyl-carrier-protein] dehydratase (n-C16:1) (3HAD161), EC 4.2.1.61
   (R)-3-hydroxy-cis-palm-9-eoyl-[acyl-carrier protein] → H2O + Trans-3-cis-9-palmitoleoyl-[acyl-carrier protein]  (cytosol)
   Genes: WP_070018437.1

37. Enoyl-[acyl-carrier-protein] reductase (NADH) (n-C16:1) (EAR161x), EC 1.3.1.9
   H+ + NADH + Trans-3-cis-9-palmitoleoyl-[acyl-carrier protein] → Cis-hexadec-9-enoyl-[acyl-carrier protein] (n-C16:1) + NAD+  (cytosol)
   Genes: WP_070019693.1

38. 3-oxoacyl-[acyl-carrier-protein] synthase (n-C18:1) (3OAS181), EC 2.3.1.179
   H+ + Cis-hexadec-9-enoyl-[acyl-carrier protein] (n-C16:1) + Malonyl-[acyl-carrier protein] → 3-oxo-cis-vacc-11-enoyl-[acyl-carrier protein] + Acyl carrier protein + CO2  (cytosol)
   Genes: WP_070016345.1

39. 3-oxoacyl-[acyl-carrier-protein] reductase (n-C18:1) (3OAR181), EC 1.1.1.100
   3-oxo-cis-vacc-11-enoyl-[acyl-carrier protein] + H+ + NADPH → (R)-3-hydroxy-cis-vacc-11-enoyl-[acyl-carrier protein] + NADP+  (cytosol)
   Genes: WP_070016532.1 or WP_070018025.1 or WP_070019367.1 or WP_079131741.1 or WP_079131743.1

40. 3-hydroxyacyl-[acyl-carrier-protein] dehydratase (n-C18:1) (3HAD181), EC 4.2.1.61
   (R)-3-hydroxy-cis-vacc-11-enoyl-[acyl-carrier protein] → H2O + Trans-3-cis-11-vacceoyl-[acyl-carrier protein]  (cytosol)
   Genes: WP_070018437.1

41. Enoyl-[acyl-carrier-protein] reductase (NADH) (n-C18:1) (EAR181x), EC 1.3.1.9
   H+ + NADH + Trans-3-cis-11-vacceoyl-[acyl-carrier protein] → NAD+ + Cis-octadec-11-enoyl-[acyl-carrier protein] (n-C18:1)  (cytosol)
   Genes: WP_070019693.1

42. Acyl-[acyl-carrier-protein] synthetase  (n-C16:0) (AACPS3), EC 6.2.1.20
   Acyl carrier protein + ATP + Hexadecanoate (n-C16:0) → AMP + Palmitoyl-ACP (n-C16:0ACP) + Diphosphate  (cytosol)
   Genes: WP_070017853.1 or WP_070018167.1

43. Acyl-[acyl-carrier-protein] synthetase  (n-C16:1) (AACPS4)
   Acyl carrier protein + ATP + Hexadecenoate (n-C16:1) → AMP + Cis-hexadec-9-enoyl-[acyl-carrier protein] (n-C16:1) + Diphosphate  (cytosol)
   Genes: WP_070017853.1 or WP_070018167.1

44. Acyl-[acyl-carrier-protein] synthetase  (n-C18:1) (AACPS5)
   Acyl carrier protein + ATP + Octadecenoate (n-C18:1) → AMP + Cis-octadec-11-enoyl-[acyl-carrier protein] (n-C18:1) + Diphosphate  (cytosol)
   Genes: WP_070017853.1 or WP_070018167.1

45. Acyl-[acyl-carrier-protein] synthetase  (n-C18:0) (AACPS6), EC 6.2.1.20
   Acyl carrier protein + ATP + Octadecanoate (n-C18:0) → AMP + Octadecanoyl-ACP (n-C18:0ACP) + Diphosphate  (cytosol)
   Genes: WP_070017853.1 or WP_070018167.1

46. Acyl-[acyl-carrier-protein] synthetase  (n-C12:0) (AACPS7), EC 6.2.1.
   Acyl carrier protein + ATP + Dodecanoate (n-C12:0) → AMP + Dodecanoyl-ACP (n-C12:0ACP) + Diphosphate  (cytosol)
   Genes: WP_070017853.1 or WP_070018167.1

47. Acyl-[acyl-carrier-protein] synthetase  (n-C10:0) (AACPS8), EC 6.2.1.20
   Acyl carrier protein + ATP + Decanoate (n-C10:0) → AMP + Decanoyl-ACP (n-C10:0ACP) + Diphosphate  (cytosol)
   Genes: WP_070017853.1 or WP_070018167.1

48. Acyl-[acyl-carrier-protein] synthetase  (n-C8:0) (AACPS9), EC 6.2.1.
   Acyl carrier protein + ATP + Octanoate (n-C8:0) → AMP + Octanoyl-ACP (n-C8:0ACP) + Diphosphate  (cytosol)
   Genes: WP_070017853.1 or WP_070018167.1

49. Trans-2-decenoyl-ACP isomerase (T2DECAI)
   Trans-Dec-2-enoyl-[acyl-carrier protein] ⇌ Cis-dec-3-enoyl-[acyl-carrier protein] (n-C10:1)  (cytosol)
   Genes: WP_070018437.1

50. 3-oxoacyl-[acyl-carrier-protein] synthase (n-C12:1) (3OAS121), EC 2.3.1.41
   Cis-dec-3-enoyl-[acyl-carrier protein] (n-C10:1) + H+ + Malonyl-[acyl-carrier protein] → 3-oxo-cis-dodec-5-enoyl-[acyl-carrier protein] + Acyl carrier protein + CO2  (cytosol)
   Genes: WP_070016345.1

51. 3-oxoacyl-[acyl-carrier-protein] reductase (n-C12:1) (3OAR121), EC 1.1.1.100
   3-oxo-cis-dodec-5-enoyl-[acyl-carrier protein] + H+ + NADPH → (R)-3-hydroxy-cis-dodec-5-enoyl-[acyl-carrier protein] + NADP+  (cytosol)
   Genes: WP_070016532.1 or WP_070018025.1 or WP_070019367.1 or WP_079131741.1 or WP_079131743.1

52. 3-hydroxyacyl-[acyl-carrier-protein] dehydratase (n-C12:1) (3HAD121), EC 4.2.1.61
   (R)-3-hydroxy-cis-dodec-5-enoyl-[acyl-carrier protein] → H2O + Trans-3-cis-5-dodecenoyl-[acyl-carrier protein]  (cytosol)
   Genes: WP_070018437.1

53. Enoyl-[acyl-carrier-protein] reductase (NADH) (n-C12:1) (EAR121x), EC 1.3.1.9
   H+ + NADH + Trans-3-cis-5-dodecenoyl-[acyl-carrier protein] → Cis-dodec-5-enoyl-[acyl-carrier protein] (n-C12:1) + NAD+  (cytosol)
   Genes: WP_070019693.1

54. 3-oxoacyl-[acyl-carrier-protein] synthase (n-C14:1) (3OAS141), EC 2.3.1.41
   Cis-dodec-5-enoyl-[acyl-carrier protein] (n-C12:1) + H+ + Malonyl-[acyl-carrier protein] → 3-oxo-cis-myristol-7-eoyl-[acyl-carrier protein] + Acyl carrier protein + CO2  (cytosol)
   Genes: WP_070016345.1

55. 3-oxoacyl-[acyl-carrier-protein] reductase (n-C14:1) (3OAR141), EC 1.1.1.100
   3-oxo-cis-myristol-7-eoyl-[acyl-carrier protein] + H+ + NADPH → (R)-3-hydroxy-cis-myristol-7-eoyl-[acyl-carrier protein] + NADP+  (cytosol)
   Genes: WP_070016532.1 or WP_070018025.1 or WP_070019367.1 or WP_079131741.1 or WP_079131743.1

56. 3-hydroxyacyl-[acyl-carrier-protein] dehydratase (n-C14:1) (3HAD141), EC 4.2.1.61
   (R)-3-hydroxy-cis-myristol-7-eoyl-[acyl-carrier protein] → H2O + Trans-3-cis-7-myristoleoyl-[acyl-carrier protein]  (cytosol)
   Genes: WP_070018437.1

57. Enoyl-[acyl-carrier-protein] reductase (NADH) (n-C14:1) (EAR141x), EC 1.3.1.9
   H+ + NADH + Trans-3-cis-7-myristoleoyl-[acyl-carrier protein] → NAD+ + Cis-tetradec-7-enoyl-[acyl-carrier protein] (n-C14:1)  (cytosol)
   Genes: WP_070019693.1

58. D-alanine-D-alanine ligase (reversible) (ALAALAr), EC 6.3.2.4
   2 D-Alanine + ATP ⇌ ADP + D-Alanyl-D-alanine + H+ + Phosphate  (cytosol)
   Genes: WP_070015276.1

59. UDP-N-acetylmuramoyl-L-alanyl-D-glutamyl-meso-2,6-diaminopimeloyl-D-alanyl-D-alanine synthetase (UGMDDS), EC 6.3.2.10
   D-Alanyl-D-alanine + ATP + UDP-N-acetylmuramoyl-L-alanyl-D-gamma-glutamyl-meso-2,6-diaminopimelate → ADP + H+ + Phosphate + UDP-N-acetylmuramoyl-L-alanyl-D-glutamyl-meso-2,6-diaminopimeloyl-D-alanyl-D-alanine  (cytosol)
   Genes: WP_070018532.1

60. Phospho-N-acetylmuramoyl-pentapeptide-transferase (meso-2,6-diaminopimelate) (PAPPT3), EC 2.7.8.13
   Undecaprenyl phosphate + UDP-N-acetylmuramoyl-L-alanyl-D-glutamyl-meso-2,6-diaminopimeloyl-D-alanyl-D-alanine → Undecaprenyl-diphospho-N-acetylmuramoyl-L-alanyl-D-glutamyl-meso-2,6-diaminopimeloyl-D-alanyl-D-alanine + UMP  (cytosol)
   Genes: WP_070018533.1

61. UDP-N-acetylglucosamine-N-acetylmuramyl-(pentapeptide)pyrophosphoryl-undecaprenol N-acetylglucosamine transferase (UAGPT3), EC 2.4.1.227
   UDP-N-acetyl-D-glucosamine + Undecaprenyl-diphospho-N-acetylmuramoyl-L-alanyl-D-glutamyl-meso-2,6-diaminopimeloyl-D-alanyl-D-alanine → H+ + Undecaprenyl-diphospho-N-acetylmuramoyl-(N-acetylglucosamine)-L-ala-D-glu-meso-2,6-diaminopimeloyl-D-ala-D-ala + UDP  (cytosol)
   Genes: WP_070018535.1

62. PBP substrate translocator (UAAGMDt)
   Undecaprenyl-diphospho-N-acetylmuramoyl-(N-acetylglucosamine)-L-ala-D-glu-meso-2,6-diaminopimeloyl-D-ala-D-ala [cytosol] ⇌ Undecaprenyl-diphospho-N-acetylmuramoyl-(N-acetylglucosamine)-L-ala-D-glu-meso-2,6-diaminopimeloyl-D-ala-D-ala [extracellular space]
   Genes: WP_079132209.1

63. Murein polymerizing transglycosylase 2 (three linked units) (MPTG2ex)
   Two linked disacharide pentapeptide murein units (uncrosslinked, middle of chain) + Undecaprenyl-diphospho-N-acetylmuramoyl-(N-acetylglucosamine)-L-ala-D-glu-meso-2,6-diaminopimeloyl-D-ala-D-ala → H+ + Three linked disacharide pentapeptide murein units (uncrosslinked, middle of chain) + Undecaprenyl diphosphate  (extracellular space)
   Genes: WP_079132277.1

64. Murein crosslinking transpeptidase 1A:(A2pm->D-ala) (periplasm) (MCTP2Aex)
   Three linked disacharide pentapeptide murein units (uncrosslinked, middle of chain) → 2 D-Alanine + Three disacharide linked murein units (pentapeptide crosslinked tetrapeptide (A2pm->D-ala) tetrapeptide corsslinked tetrapeptide (A2pm->D-ala)) (middle of chain)  (extracellular space)
   Genes: WP_079132277.1

65. Murein D,D-carboxypeptidase (murein5px4px4p) (periplasm) (MDDCP2ex), EC 3.4.16.4
   H2O + Three disacharide linked murein units (pentapeptide crosslinked tetrapeptide (A2pm->D-ala) tetrapeptide corsslinked tetrapeptide (A2pm->D-ala)) (middle of chain) → D-Alanine + Three disacharide linked murein units (tetrapeptide crosslinked tetrapeptide (A2pm->D-ala) & tetrapeptide corsslinked tetrapeptide (A2pm->D-ala)) (middle of chain)  (extracellular space)
   Genes: WP_070018887.1

66. Murein polymerizing transglycosylase (MPTGex)
   2 Undecaprenyl-diphospho-N-acetylmuramoyl-(N-acetylglucosamine)-L-ala-D-glu-meso-2,6-diaminopimeloyl-D-ala-D-ala → 2 H+ + Two linked disacharide pentapeptide murein units (uncrosslinked, middle of chain) + 2 Undecaprenyl diphosphate  (extracellular space)
   Genes: WP_079132277.1

67. Murein crosslinking transpeptidase 1A:(A2pm->D-ala) (periplasm) (MCTP1Aex)
   Two linked disacharide pentapeptide murein units (uncrosslinked, middle of chain) → D-Alanine + Two disacharide linked murein units, pentapeptide crosslinked tetrapeptide (A2pm->D-ala) (middle of chain)  (extracellular space)
   Genes: WP_079132277.1

68. Murein D,D-carboxypeptidase (murein5px4p) (periplasm) (MDDCP1ex), EC 3.4.16.4
   H2O + Two disacharide linked murein units, pentapeptide crosslinked tetrapeptide (A2pm->D-ala) (middle of chain) → D-Alanine + Two disacharide linked murein units, tetrapeptide corsslinked tetrapeptide (A2pm->D-ala) (middle of chain)  (extracellular space)
   Genes: WP_070018887.1

69. Murein crosslinking transpeptidase 1B:(A2pm->A2pm) (periplasm) (MCTP1Bex)
   Two linked disacharide pentapeptide murein units (uncrosslinked, middle of chain) → D-Alanyl-D-alanine + Two disacharide linked murein units, pentapeptide corsslinked tripeptide (A2pm->A2pm) (middle of chain)  (extracellular space)
   Genes: WP_079132277.1

70. Murein D,D-carboxypeptidase (murein5p5p) (periplasm) (MDDCP3ex), EC 3.4.16.4
   H2O + Two linked disacharide pentapeptide murein units (uncrosslinked, middle of chain) → D-Alanine + Two linked disacharide pentapeptide and tetrapeptide murein units (uncrosslinked, middle of chain)  (extracellular space)
   Genes: WP_070018887.1

71. Murein D,D-carboxypeptidase (murein5p4p) (periplasm) (MDDCP4ex), EC 3.4.16.4
   H2O + Two linked disacharide pentapeptide and tetrapeptide murein units (uncrosslinked, middle of chain) → D-Alanine + Two linked disacharide tetrapeptide murein units (uncrosslinked, middle of chain)  (extracellular space)
   Genes: WP_070018887.1

72. Ethanolamine ammonia-lyase (ETHAAL), EC 4.3.1.7
   Ethanolamine → Acetaldehyde + Ammonium  (cytosol)

73. Fatty-acid-CoA ligase (decanoate transport via vectoral Co-A coupling) (FACOAL100t2pp)
   ATP [cytosol] + CoA [cytosol] + Decanoate (n-C10:0) [periplasm] + H+ [periplasm] → AMP [cytosol] + Decanoyl-CoA (n-C10:0CoA) [cytosol] + H+ [cytosol] + Diphosphate [cytosol]
   Genes: WP_070014900.1 or WP_070015251.1 or WP_070016016.1 or WP_070016107.1 or WP_070018053.1 or WP_070018514.1 or WP_070020395.1

74. Fatty-acid-CoA thioesterase (decanoate) (FACOAE100), EC 3.1.2.2
   Decanoyl-CoA (n-C10:0CoA) + H2O → CoA + Decanoate (n-C10:0) + H+  (cytosol)
   Genes: WP_070018111.1 or WP_070020842.1

75. Fatty-acid-CoA ligase (dodecanoate transport via vectoral Co-A coupling) (FACOAL120t2pp)
   ATP [cytosol] + CoA [cytosol] + Dodecanoate (n-C12:0) [periplasm] + H+ [periplasm] → AMP [cytosol] + Dodecanoyl-CoA (n-C12:0CoA) [cytosol] + H+ [cytosol] + Diphosphate [cytosol]
   Genes: WP_070014900.1 or WP_070015251.1 or WP_070016016.1 or WP_070016107.1 or WP_070018053.1 or WP_070018514.1 or WP_070020395.1

76. Fatty-acid-CoA thioesterase (dodecanoate) (FACOAE120), EC 3.1.2.2
   Dodecanoyl-CoA (n-C12:0CoA) + H2O → CoA + Dodecanoate (n-C12:0) + H+  (cytosol)
   Genes: WP_070018111.1 or WP_070020842.1

77. Fatty-acid-CoA ligase (tetradecanoate transport via vectoral Co-A coupling) (FACOAL140t2pp)
   ATP [cytosol] + CoA [cytosol] + H+ [periplasm] + Tetradecanoate (n-C14:0) [periplasm] → AMP [cytosol] + H+ [cytosol] + Diphosphate [cytosol] + Tetradecanoyl-CoA (n-C14:0CoA) [cytosol]
   Genes: WP_070014900.1 or WP_070015251.1 or WP_070016016.1 or WP_070016107.1 or WP_070018053.1 or WP_070018514.1 or WP_070020395.1

78. Fatty-acid-CoA thioesterase (tetradecanoate) (FACOAE140), EC 3.1.2.2
   H2O + Tetradecanoyl-CoA (n-C14:0CoA) → CoA + H+ + Tetradecanoate (n-C14:0)  (cytosol)
   Genes: WP_070018111.1 or WP_070018399.1 or WP_070020842.1

79. Fatty-acid-CoA ligase (tetradecenoate transport via vectoral Co-A coupling) (FACOAL141t2pp)
   ATP [cytosol] + CoA [cytosol] + H+ [periplasm] + Tetradecenoate (n-C14:1) [periplasm] → AMP [cytosol] + H+ [cytosol] + Diphosphate [cytosol] + Tetradecenoyl-CoA (n-C14:1CoA) [cytosol]
   Genes: WP_070014900.1 or WP_070015251.1 or WP_070016016.1 or WP_070018053.1 or WP_070020395.1

80. Fatty-acid-CoA thioesterase (tetradecenoate) (FACOAE141)
   H2O + Tetradecenoyl-CoA (n-C14:1CoA) → CoA + H+ + Tetradecenoate (n-C14:1)  (cytosol)
   Genes: WP_070018111.1 or WP_070020842.1

81. Fatty-acid-CoA ligase (hexadecanoate transport via vectoral Co-A coupling) (FACOAL160t2pp)
   ATP [cytosol] + CoA [cytosol] + H+ [periplasm] + Hexadecanoate (n-C16:0) [periplasm] → AMP [cytosol] + H+ [cytosol] + Palmitoyl-CoA (n-C16:0CoA) [cytosol] + Diphosphate [cytosol]
   Genes: WP_070014900.1 or WP_070015251.1 or WP_070016016.1 or WP_070016107.1 or WP_070018053.1 or WP_070018514.1 or WP_070020395.1

82. Fatty-acid-CoA thioesterase (hexadecanoate) (FACOAE160), EC 3.1.2.22
   H2O + Palmitoyl-CoA (n-C16:0CoA) → CoA + H+ + Hexadecanoate (n-C16:0)  (cytosol)
   Genes: WP_070018111.1 or WP_070018399.1 or WP_070020842.1

83. Fatty-acid-CoA ligase (hexadecenoate transport via vectoral Co-A coupling) (FACOAL161t2pp)
   ATP [cytosol] + CoA [cytosol] + H+ [periplasm] + Hexadecenoate (n-C16:1) [periplasm] → AMP [cytosol] + H+ [cytosol] + Hexadecenoyl-CoA (n-C16:1CoA) [cytosol] + Diphosphate [cytosol]
   Genes: WP_070014900.1 or WP_070015251.1 or WP_070016016.1 or WP_070018053.1 or WP_070020395.1

84. Fatty-acid-CoA thioesterase (hexadecenoate) (FACOAE161)
   H2O + Hexadecenoyl-CoA (n-C16:1CoA) → CoA + H+ + Hexadecenoate (n-C16:1)  (cytosol)
   Genes: WP_070018111.1 or WP_070018399.1 or WP_070020842.1

85. Fatty-acid-CoA ligase (octadecanoate transport via vectoral Co-A coupling) (FACOAL180t2pp)
   ATP [cytosol] + CoA [cytosol] + H+ [periplasm] + Octadecanoate (n-C18:0) [periplasm] → AMP [cytosol] + H+ [cytosol] + Diphosphate [cytosol] + Stearoyl-CoA (n-C18:0CoA) [cytosol]
   Genes: WP_070014900.1 or WP_070015251.1 or WP_070016016.1 or WP_070018053.1 or WP_070020395.1

86. Fatty-acid-CoA thioesterase (octadecanoate) (FACOAE180), EC 3.1.2.2
   H2O + Stearoyl-CoA (n-C18:0CoA) → CoA + H+ + Octadecanoate (n-C18:0)  (cytosol)
   Genes: WP_070018111.1 or WP_070020842.1

87. Fatty-acid-CoA ligase (octadecenoate transport via vectoral Co-A coupling) (FACOAL181t2pp)
   ATP [cytosol] + CoA [cytosol] + H+ [periplasm] + Octadecenoate (n-C18:1) [periplasm] → AMP [cytosol] + H+ [cytosol] + Octadecenoyl-CoA (n-C18:1CoA) [cytosol] + Diphosphate [cytosol]
   Genes: WP_070014900.1 or WP_070015251.1 or WP_070016016.1 or WP_070018053.1 or WP_070020395.1

88. Fatty-acid-CoA thioesterase (octadecenoate) (FACOAE181)
   H2O + Octadecenoyl-CoA (n-C18:1CoA) → CoA + H+ + Octadecenoate (n-C18:1)  (cytosol)
   Genes: WP_070018111.1 or WP_070020842.1

89. Fatty-acid-CoA ligase (hexanoate transport via vectoral Co-A coupling) (FACOAL60t2pp)
   ATP [cytosol] + CoA [cytosol] + H+ [periplasm] + Hexanoate (n-C6:0) [periplasm] → AMP [cytosol] + H+ [cytosol] + Hexanoyl-CoA (n-C6:0CoA) [cytosol] + Diphosphate [cytosol]
   Genes: WP_070014900.1 or WP_070015251.1 or WP_070016016.1 or WP_070016107.1 or WP_070018053.1 or WP_070018514.1 or WP_070020395.1

90. Fatty-acid-CoA thioesterase (hexanoate) (FACOAE60)
   H2O + Hexanoyl-CoA (n-C6:0CoA) → CoA + H+ + Hexanoate (n-C6:0)  (cytosol)
   Genes: WP_070018111.1 or WP_070020842.1

91. Fatty-acid-CoA ligase (octanoate transport via vectoral Co-A coupling) (FACOAL80t2pp)
   ATP [cytosol] + CoA [cytosol] + H+ [periplasm] + Octanoate (n-C8:0) [periplasm] → AMP [cytosol] + H+ [cytosol] + Octanoyl-CoA (n-C8:0CoA) [cytosol] + Diphosphate [cytosol]
   Genes: WP_070014900.1 or WP_070015251.1 or WP_070016016.1 or WP_070016107.1 or WP_070018053.1 or WP_070018514.1 or WP_070020395.1

92. Fatty-acid-CoA thioesterase (octanoate) (FACOAE80)
   H2O + Octanoyl-CoA (n-C8:0CoA) → CoA + H+ + Octanoate (n-C8:0)  (cytosol)
   Genes: WP_070018111.1 or WP_070020842.1

93. Glucosamine-1-phosphate N-acetyltransferase (G1PACT), EC 2.3.1.157
   Acetyl-CoA + D-Glucosamine 1-phosphate → N-Acetyl-D-glucosamine 1-phosphate + CoA + H+  (cytosol)
   Genes: WP_070015878.1

94. UDP-N-acetylglucosamine diphosphorylase (UAGDP), EC 2.7.7.23
   N-Acetyl-D-glucosamine 1-phosphate + H+ + UTP → Diphosphate + UDP-N-acetyl-D-glucosamine  (cytosol)
   Genes: WP_070015878.1

95. UDP-N-acetylglucosamine 1-carboxyvinyltransferase (UAGCVT), EC 2.5.1.7
   Phosphoenolpyruvate + UDP-N-acetyl-D-glucosamine → Phosphate + UDP-N-acetyl-3-O-(1-carboxyvinyl)-D-glucosamine  (cytosol)
   Genes: WP_070014559.1 or WP_070018201.1

96. UDP-N-acetylenolpyruvoylglucosamine reductase (UAPGR), EC 1.3.1.98
   H+ + NADPH + UDP-N-acetyl-3-O-(1-carboxyvinyl)-D-glucosamine → NADP+ + UDP-N-acetylmuramate  (cytosol)
   Genes: WP_070017441.1

97. UDP-N-acetylmuramoyl-L-alanine synthetase (UAMAS), EC 6.3.2.8
   L-Alanine + ATP + UDP-N-acetylmuramate → ADP + H+ + Phosphate + UDP-N-acetylmuramoyl-L-alanine  (cytosol)
   Genes: WP_070020253.1

98. UDP-N-acetylmuramoyl-L-alanyl-D-glutamate synthetase (UAMAGS), EC 6.3.2.9
   ATP + D-Glutamate + UDP-N-acetylmuramoyl-L-alanine → ADP + H+ + Phosphate + UDP-N-acetylmuramoyl-L-alanyl-D-glutamate  (cytosol)
   Genes: WP_070018550.1

99. UDP-N-acetylmuramoyl-L-alanyl-D-glutamyl-meso-2,6-diaminopimelate synthetase (UAAGDS), EC 6.3.2.13
   Meso-2,6-Diaminoheptanedioate + ATP + UDP-N-acetylmuramoyl-L-alanyl-D-glutamate → ADP + H+ + Phosphate + UDP-N-acetylmuramoyl-L-alanyl-D-gamma-glutamyl-meso-2,6-diaminopimelate  (cytosol)
   Genes: WP_070019866.1

100. Alpha-D-glucose cytidylyltransferase (G1PCTYT), EC 2.7.7.33
   CTP + D-Glucose 1-phosphate + H+ ⇌ Diphosphate + CDP-glucose  (cytosol)

101. CDP glucose 4 6 dehydratase (CDPGLC46DH), EC 4.2.1.45
   CDP-glucose → H2O + CDP-4-dehydro-6-deoxy-D-glucose  (cytosol)

102. CDP 4 dehydro 6 deoxyglucose reductase (CDP4D6DGLCRx)
   H+ + NADH + CDP-4-dehydro-6-deoxy-D-glucose → H2O + NAD+ + CDP-4-dehydro-3-6-dideoxy-D-glucose  (cytosol)

103. CDP abequose synthase (CDPABEQS)
   H+ + NADH + CDP-4-dehydro-3-6-dideoxy-D-glucose → NAD+ + CDP-abequose  (cytosol)

104. Abequosyl transferase (UDCPAT)
   CDP-abequose + Undecaprenyl diphosphate galactose-rhamnose-mannose → CDP + H+ + Undecaprenyl diphosphate galactose-rhamnose-mannose-abequose  (cytosol)

105. O-antigen Acetyl-Transferase (OACT)
   Acetyl-CoA + Undecaprenyl diphosphate galactose-rhamnose-mannose-abequose → CoA + Undecaprenyl diphosphate galactose-rhamnose-mannose-abequose-acetyl  (cytosol)

106. Glucose-1-phosphate thymidylyltransferase (G1PTT), EC 2.7.7.24
   DTTP + D-Glucose 1-phosphate + H+ → DTDPglucose + Diphosphate  (cytosol)

107. DTDPglucose 4,6-dehydratase (TDPGDH), EC 4.2.1.46
   DTDPglucose → DTDP-4-dehydro-6-deoxy-D-glucose + H2O  (cytosol)
   Genes: WP_070016844.1 or WP_070018285.1 or WP_070020375.1

108. DTDP-4-dehydrorhamnose 3,5-epimerase (TDPDRE), EC 5.1.3.13
   DTDP-4-dehydro-6-deoxy-D-glucose → DTDP-4-dehydro-6-deoxy-L-mannose  (cytosol)
   Genes: WP_079132081.1

109. DTDP-4-dehydrorhamnose reductase (TDPDRR), EC 1.1.1.133
   DTDP-4-dehydro-6-deoxy-L-mannose + H+ + NADPH → DTDP-L-rhamnose + NADP+  (cytosol)
   Genes: WP_079132082.1

110. Rhamnosyl transferase (UDCPRT)
   DTDP-L-rhamnose + Undecaprenyl diphosphate galactose → DTDP + H+ + Undecaprenyl diphosphate galactose-rhamnose  (cytosol)

111. Mannosyl transferase (UDCPMT)
   GDP-D-mannose + Undecaprenyl diphosphate galactose-rhamnose → GDP + H+ + Undecaprenyl diphosphate galactose-rhamnose-mannose  (cytosol)

112. UTP-glucose-1-phosphate uridylyltransferase (irreversible) (GALUi), EC 2.7.7.9
   D-Glucose 1-phosphate + H+ + UTP → Diphosphate + UDPglucose  (cytosol)
   Genes: WP_070016213.1 or WP_070016845.1

113. UDPglucose 6-dehydrogenase (UDPGD), EC 1.1.1.22
   H2O + 2 NAD+ + UDPglucose → 3 H+ + 2 NADH + UDP-D-glucuronate  (cytosol)
   Genes: WP_070016548.1 or WP_070018395.1

114. Glutamine-fructose-6-phosphate transaminase (GF6PTA), EC 2.6.1.16
   D-Fructose 6-phosphate + L-Glutamine → D-Glucosamine 6-phosphate + L-Glutamate  (cytosol)
   Genes: WP_070018103.1 or WP_070018906.1 or WP_070020029.1

115. Phosphoglucosamine mutase (PGAMT), EC 5.4.2.10
   D-Glucosamine 1-phosphate ⇌ D-Glucosamine 6-phosphate  (cytosol)

116. Glutamate racemase (GLUR), EC 5.1.1.3
   D-Glutamate ⇌ L-Glutamate  (cytosol)
   Genes: WP_070020506.1

117. Murein D,D-carboxypeptidase (murein5p3p) (periplasm) (MDDCP5ex), EC 3.4.16.4
   H2O + Two linked disacharide pentapeptide and tripeptide murein units (uncrosslinked, middle of chain) → D-Alanine + Two linked disacharide tetrapeptide and tripeptide murein units (uncrosslinked, middle of chain)  (extracellular space)
   Genes: WP_070018887.1

118. Myo-inositol 1-phosphatase (MI1PP), EC 3.1.3.25
   H2O + 1D-myo-Inositol 1-phosphate → Myo-Inositol + Phosphate  (cytosol)
   Genes: WP_070016062.1 or WP_070017098.1 or WP_070019779.1

119. Undecaprenyl-diphosphatase (UDCPDP)
   H2O + Undecaprenyl diphosphate → H+ + Phosphate + Undecaprenyl phosphate  (cytosol)
   Genes: WP_070018478.1 or WP_070019027.1

120. Undecaprenol-phosphate galactosephosphotransferase (UDCPGT)
   2 H+ + Undecaprenyl phosphate + UDPgalactose → UMP + Undecaprenyl diphosphate galactose  (cytosol)

121. GDP-mannose phyrophosphatase (GDPMNP), EC 3.6.1.21
   GDP-D-mannose + H2O → GMP + 2 H+ + D-Mannose 1-phosphate  (cytosol)

122. Mannose-1-phosphate guanylyltransferase (GDP) (MAN1PT2), EC 2.7.7.22
   GDP + H+ + D-Mannose 1-phosphate → GDP-D-mannose + Phosphate  (cytosol)
   Genes: WP_070018405.1